# DNA damage response > DNA damage sensing and signalling > DNA double-strand break response kinase (ATM)

Organism: Coffea canephora
Source: MapMan bin assignment (PLAZA 5.0)

Genes assigned to this bin (1):
- Cc04_g14130

Identifier: 14.1.1
Parent bin: DNA damage response > DNA damage sensing and signalling
